# Plxnc1
Organism: Rattus norvegicus (translated from human by orthology)
Evidence: text mining, prediction, high-throughput screens or automatic expansion of pathway diagrams; not curated as such by hand
Identifier: D4A7M0

Text-mined or predicted regulation:
1. Transcription factors without a cited paper, each regulates transcription of Plxnc1: A0A0G2JXN7 [JASPAR, ReMap, DoRothEA confidence C]; A0A8I5ZMQ8, E2f4, Egr1, Ets1, Fos, Foxa1, Gata2, Gata3, Hnf4a, Prdm14, Tal1 [PAZAR, DoRothEA confidence D]; A0A8I6AKC1, A6HIJ2, A6HJ62, A6ILF7, Atf2, Bach2, Batf, Bcl11a, Bcl6, Crem, Ebf1, Fli1, Hnf4g, Kmt2a, Lef1, Mbd2, Mbd3, Mef2a, Mef2c, Pax5, Rara, Rbpj, Runx1, Runx3, Sox10, Terf1, Terf2, Zeb1 [ReMap, DoRothEA confidence D]; Foxp1 [HOCOMOCO, JASPAR, PAZAR, DoRothEA confidence C]; Mitf, Spi1 [ARACNe-GTEx, PAZAR, ReMap, DoRothEA confidence B]; Tcf3 [HOCOMOCO, ReMap, DoRothEA confidence C]; Tfap2c [JASPAR, PAZAR, DoRothEA confidence C]